Triacylglycerol biosynthesis in Wenzhouxiangella marina

Class: Glycerolipid metabolism. Proteins placed by automatic annotation (unreviewed entries).

Member: diacylglycerol O-acyltransferase (EC 2.3.1.20). Genes: WM2015_1028 (A0A0K0XUR3), WM2015_1799 (A0A0K0XX07)
  an acyl-CoA + a 1,2-diacyl-sn-glycerol = a triacyl-sn-glycerol + CoA [RHEA:10868]
